Organism: Aquilegia oxysepala
Source: MapMan bin assignment (PLAZA 5.0)

Genes assigned to this bin (3):
- Aqoxy3G04320
- Aqoxy4G00480
- Aqoxy4G01272

MapMan bin: Chromatin organisation > nucleosome remodeling > other chromatin remodeling activities > Rad5/16-like group > chromatin remodeling factor (Ris1)
Identifier: 12.4.8.3.3
Parent bin: Chromatin organisation > nucleosome remodeling > other chromatin remodeling activities > Rad5/16-like group
